Menaquinone biosynthesis in Methylomagnum ishizawai

Class: Quinol/quinone metabolism. Proteins placed by automatic annotation (unreviewed entries).

Sub-pathway: menaquinol from 1,4-dihydroxy-2-naphthoate
Step 2 of 2: demethylmenaquinone methyltransferase (EC 2.1.1.163); 2-methoxy-6-polyprenyl-1,4-benzoquinol methylase (EC 2.1.1.201). Genes: ubiE (SAMN02949497_3473, A0A1Y6D0Y2)
  a 2-demethylmenaquinol + S-adenosyl-L-methionine = a menaquinol + S-adenosyl-L-homocysteine + H(+) [RHEA:42640]
  a 2-methoxy-6-(all-trans-polyprenyl)benzene-1,4-diol + S-adenosyl-L-methionine = a 5-methoxy-2-methyl-3-(all-trans-polyprenyl)benzene-1,4-diol + S-adenosyl-L-homocysteine + H(+) [RHEA:28286]
